Pantothenate and CoA biosynthesis - Stenotrophomonas indicatrix
KEGG pathway sinc00770
Organism: Stenotrophomonas indicatrix (Prokaryotes > Bacteria > other Gammaproteobacteria > Stenotrophomonas)
Projected from a reference pathway through KEGG orthologs, so not all of it need apply to this organism.
Class: Metabolism > Metabolism of cofactors and vitamins

## Pantothenate biosynthesis, valine/L-aspartate => pantothenate (module M00119, complete in this genome)
(1) L-Valine <=> 3-Methyl-2-oxobutanoic acid. L-Valine + 2-Oxoglutarate <=> 3-Methyl-2-oxobutanoic acid + L-Glutamate (R01214, EC 2.6.1.42). Catalysed by branched-chain amino acid aminotransferase: ilvE (DAIF1_07680).
(2) 3-Methyl-2-oxobutanoic acid => 2-Dehydropantoate. 5,10-Methylenetetrahydrofolate + 3-Methyl-2-oxobutanoic acid + H2O <=> Tetrahydrofolate + 2-Dehydropantoate (R01226, EC 2.1.2.11). Catalysed by 3-methyl-2-oxobutanoate hydroxymethyltransferase: panB (DAIF1_16050).
(3) 2-Dehydropantoate <=> (R)-Pantoate. (R)-Pantoate + NADP+ <=> 2-Dehydropantoate + NADPH + H+ (R02472, EC 1.1.1.169). Catalysed by 2-dehydropantoate 2-reductase: DAIF1_40230.
(4) New starting compound: L-Aspartate => beta-Alanine. L-Aspartate <=> beta-Alanine + CO2 (R00489, EC 4.1.1.11). Catalysed by aspartate 1-decarboxylase: panD (DAIF1_16080).
(5) (R)-Pantoate + beta-Alanine => Pantothenate. ATP + (R)-Pantoate + beta-Alanine <=> AMP + Diphosphate + Pantothenate (R02473, EC 6.3.2.1). Catalysed by pantoate--beta-alanine ligase: panC (DAIF1_16060).

## Coenzyme A biosynthesis, pantothenate => CoA (module M00120, complete in this genome)
(1) Pantothenate => D-4'-Phosphopantothenate. ATP + Pantothenate <=> ADP + D-4'-Phosphopantothenate (R03018, EC 2.7.1.33). Catalysed by type III pantothenate kinase: coaX (DAIF1_02730).
(2) D-4'-Phosphopantothenate => (R)-4'-Phosphopantothenoyl-L-cysteine. CTP + D-4'-Phosphopantothenate + L-Cysteine <=> CMP + Diphosphate + (R)-4'-Phosphopantothenoyl-L-cysteine (R04231, EC 6.3.2.5). Catalysed by phosphopantothenoylcysteine decarboxylase / phosphopantothenate---cysteine ligase: coaBC (DAIF1_03280).
(3) (R)-4'-Phosphopantothenoyl-L-cysteine => Pantetheine 4'-phosphate. (R)-4'-Phosphopantothenoyl-L-cysteine <=> Pantetheine 4'-phosphate + CO2 (R03269, EC 4.1.1.36). Catalysed by phosphopantothenoylcysteine decarboxylase / phosphopantothenate---cysteine ligase: coaBC.
(4) Pantetheine 4'-phosphate <=> Dephospho-CoA. ATP + Pantetheine 4'-phosphate <=> Diphosphate + Dephospho-CoA (R03035, EC 2.7.7.3). Catalysed by pantetheine-phosphate adenylyltransferase: coaD (DAIF1_16380).
(5) Dephospho-CoA => CoA. ATP + Dephospho-CoA <=> ADP + CoA (R00130, EC 2.7.1.24). Catalysed by dephospho-CoA kinase: coaE (DAIF1_33090).

## Further reactions
Pantetheine 4'-phosphate <=> Dephospho-CoA. Dephospho-CoA + H2O <=> Pantetheine 4'-phosphate + AMP (R03036, EC 3.6.1.9). Catalysed by nucleoside triphosphate diphosphatase: mazG (DAIF1_32090).
CoA + Apo-[acyl-carrier protein] => Acyl-carrier protein + Adenosine 3',5'-bisphosphate. CoA + Apo-[acyl-carrier protein] <=> Adenosine 3',5'-bisphosphate + Acyl-carrier protein (R01625, EC 2.7.8.-). Catalysed by 4'-phosphopantetheinyl transferase: DAIF1_41110.
Pyruvate => (S)-2-Acetolactate. (S)-2-Acetolactate + CO2 <=> 2 Pyruvate (R00226, EC 2.2.1.6). Catalysed by acetolactate synthase I/II/III large subunit: budB (DAIF1_19970), ilvG (DAIF1_34470); acetolactate synthase II small subunit: DAIF1_34480.
(S)-2-Acetolactate => (R)-2,3-Dihydroxy-3-methylbutanoate. (R)-2,3-Dihydroxy-3-methylbutanoate + NADP+ <=> (S)-2-Acetolactate + NADPH + H+ (R04439, EC 1.1.1.86). Catalysed by ketol-acid reductoisomerase: ilvC (DAIF1_34460).
(R)-2,3-Dihydroxy-3-methylbutanoate => 3-Methyl-2-oxobutanoic acid. (R)-2,3-Dihydroxy-3-methylbutanoate <=> 3-Methyl-2-oxobutanoic acid + H2O (R04441, EC 4.2.1.9). Catalysed by dihydroxy-acid dehydratase: ilvD (DAIF1_39940).
Pantetheine => Pantetheine 4'-phosphate. ATP + Pantetheine <=> ADP + Pantetheine 4'-phosphate (R02971, EC 2.7.1.33). Catalysed by type III pantothenate kinase: coaX.
N-((R)-Pantothenoyl)-L-cysteine => (R)-4'-Phosphopantothenoyl-L-cysteine. ATP + N-((R)-Pantothenoyl)-L-cysteine <=> ADP + (R)-4'-Phosphopantothenoyl-L-cysteine (R04391, EC 2.7.1.33). Catalysed by type III pantothenate kinase: coaX.

## Modules complete in this genome
Valine/isoleucine biosynthesis, pyruvate => valine / 2-oxobutanoate => isoleucine (M00019)
Pantothenate biosynthesis, valine/L-aspartate => pantothenate (M00119)
Coenzyme A biosynthesis, pantothenate => CoA (M00120)
